Organism: Mus musculus (translated from human by orthology)

Regulation collected from pathway and interaction resources:
- Binding partners, no direction known: Atxn2 [HPRD, SPIKE; PMID 16713569]; Nono [HPRD, SPIKE; PMID 16189514, 16713569]; Polr1b [HINT, SPIKE; PMID 33961781, 34671025, 34887565, 36271492, 16713569]; Sacs [HPRD, SPIKE; PMID 16713569]

Target: Polr1h
Identifier: Q791N7
Protein name: DNA-directed RNA polymerase I subunit RPA12